VxPx cargo-targeting to cilium

Organism: Saccharomyces cerevisiae
Source: Reactome R-SCE-5620916; GO: cilium assembly (GO:0060271)

Inferred computationally, by protein orthology, from the curated human pathway; names of forms and residue numbers follow that pathway's proteins.

References, PMID: 23945166, 21775626, 16537653, 23567335, 19153612, 16782012

Part of: Cargo trafficking to the periciliary membrane

Steps:

1. GBF1 stimulates nucleotide exchange on ARF4
Inputs: GTP + ARF4:GDP
Outputs: ARF4:GTP + GDP
Location: cytosol
Enzyme or catalyst: GEA2(1-1859) [Golgi membrane], guanyl-nucleotide exchange factor activity
Where:
  ARF4:GDP = complex of Homologues of ARF4, GDP
  Homologues of ARF4 = any of ARF4 (ARF1), ARF4 (ARF2)
  ARF4 (ARF1): with N-myristoylglycine at 2
  ARF4 (ARF2): with N-myristoylglycine at 2
  ARF4:GTP = complex of Homologues of ARF4, GTP
References, PMID: 17956946, 23567335, 22389062

Participating genes (3): ARF1, ARF2, GEA2